Pathway: Mismatch repair - Jeotgalicoccus sp. ATCC 8456
KEGG pathway jea03430
Organism: Jeotgalicoccus sp. ATCC 8456 (Prokaryotes > Bacteria > Bacilli > Jeotgalicoccus)
Genes are placed on KEGG's reference pathway by orthology. The organism may not use every step.
Class: Genetic Information Processing > Replication and repair

DNA mismatch repair (MMR) is a highly conserved biological pathway that plays a key role in maintaining genomic stability. MMR corrects DNA mismatches generated during DNA replication, thereby preventing mutations from becoming permanent in dividing cells. MMR also suppresses homologous recombination and was recently shown to play a role in DNA damage signaling. Defects in MMR are associated with genome-wide instability, predisposition to certain types of cancer including HNPCC, resistance to certain chemotherapeutic agents, and abnormalities in meiosis and sterility in mammalian systems. The Escherichia coli MMR pathway has been extensively studied and is well characterized. In E. coli, the mismatch-activated MutS-MutL-ATP complex licenses MutH to incise the nearest unmethylated GATC sequence. UvrD and an exonuclease generate a gap. This gap is filled by pol III and DNA ligase. The GATC sites are then methylated by Dam. Several human MMR proteins have been identified based on their homology to E. coli MMR proteins. These include human homologs of MutS and MutL. Although E. coli MutS and MutL proteins are homodimers, human MutS and MutL homologs are heterodimers. The role of hemimethylated dGATC sites as a signal for strand discrimination is not conserved from E. coli to human. Human MMR is presumed to be nick-directed in vivo, and is thought to discriminate daughter and template strands using a strand-specific nick.

Genes
  JEM45_01200: endonuclease MutS2 [K07456]
  mutL (JEM45_03440): DNA mismatch repair endonuclease MutL [K03572]
  pcrA (JEM45_10625): DNA helicase PcrA [K03657; EC 5.6.2.4]
  JEM45_02190: exodeoxyribonuclease VII large subunit [K03601; EC 3.1.11.6]
  xseB (JEM45_02185): exodeoxyribonuclease VII small subunit [K03602; EC 3.1.11.6]
  recJ (JEM45_02775): single-stranded-DNA-specific exonuclease RecJ [K07462; EC 3.1.-.-]
  ssb (JEM45_07675): single-stranded DNA-binding protein [K03111]
  JEM45_09695: single-stranded DNA-binding protein [K03111]
  JEM45_01040: DNA polymerase III subunit alpha [K02337; EC 2.7.7.7]
  JEM45_03580: PolC-type DNA polymerase III [K03763; EC 2.7.7.7]
  dnaN (JEM45_07605): DNA polymerase III subunit beta [K02338; EC 2.7.7.7]
  dnaX (JEM45_08415): DNA polymerase III subunit gamma/tau [K02343; EC 2.7.7.7]
  holA (JEM45_02545): DNA polymerase III subunit delta [K02340; EC 2.7.7.7]
  JEM45_08460: hypothetical protein [K02341; EC 2.7.7.7]
  ligA (JEM45_10630): NAD-dependent DNA ligase LigA [K01972; EC 6.5.1.2]
